Arginine biosynthesis in SAR202 cluster bacterium JH1073

Genome GCA_029593915.1 (Chloroflexota); 10 of 12 orthologous groups present.

- ArgJ, Glutamate N-acetyltransferase (ornithine transacetylase) (COG1364; EC 2.3.1.1;EC 2.3.1.35): GKO48_01175 (WFG38275.1, 408 aa)
- ArgB, N-acetylglutamate kinase (COG0548; EC 2.7.2.8): GKO48_01170 (WFG38274.1, 268 aa)
- ArgC, N-acetyl-gamma-glutamylphosphate reductase (COG0002; EC 1.2.1.38): GKO48_02805 (WFG38578.1, 319 aa)
- ArgD, Acetylornithine aminotransferase (COG4992; EC 2.6.1.11;EC 2.6.1.17): GKO48_01155 (WFG38272.1, 399 aa)
- ArgE, Acetylornithine deacetylase (COG0624; EC 3.5.1.16): GKO48_09450 (WFG39831.1, 456 aa), GKO48_10175 (WFG39967.1, 452 aa), GKO48_12740 (WFG40436.1, 402 aa)
- CarA, Carbamoylphosphate synthase small subunit (COG0505; EC 6.3.5.5): GKO48_09930 (WFG39921.1, 405 aa)
- CarB, Carbamoylphosphate synthase large subunit (COG0458; EC 6.3.5.5): GKO48_09925 (WFG40787.1, 1115 aa)
- ArgF, Ornithine carbamoyltransferase (COG0078; EC 2.1.3.3): GKO48_11680 (WFG40245.1, 301 aa)
- ArgG, Argininosuccinate synthase (COG0137; EC 6.3.4.5): GKO48_01140 (WFG38269.1, 407 aa)
- ArgH, Argininosuccinate lyase (COG0165; EC 4.3.2.1): GKO48_01130 (WFG38267.1, 463 aa)
Not found in this genome: ArgA (COG1246), ArgD (COG0160)
